Pathway: Amino sugar and nucleotide sugar metabolism - Pseudomonas alabamensis USDA-ARS-USMARC-56711
KEGG pathway pass00520
Organism: Pseudomonas alabamensis USDA-ARS-USMARC-56711
Derived from the reference map by orthology, which does not show that the pathway is active here.
Only part of this genome's gene assignments is listed here.
Class: Metabolism > Glycan biosynthesis and metabolism

## UDP-GlcNAc biosynthesis, prokaryotes, Fru-6P => UDP-GlcNAc (module M00909, complete in this genome)
(1) D-Fructose 6-phosphate => D-Glucosamine 6-phosphate. Reaction R00768.
(2) D-Glucosamine 6-phosphate <=> alpha-D-Glucosamine 1-phosphate. Reaction R02060.
(3) alpha-D-Glucosamine 1-phosphate => N-Acetyl-alpha-D-glucosamine 1-phosphate. Acetyl-CoA + alpha-D-Glucosamine 1-phosphate <=> CoA + N-Acetyl-alpha-D-glucosamine 1-phosphate (R05332, EC 2.3.1.157). Catalysed by bifunctional UDP-N-acetylglucosamine pyrophosphorylase / glucosamine-1-phosphate N-acetyltransferase: glmU (APT63_20095).
(4) N-Acetyl-alpha-D-glucosamine 1-phosphate => UDP-N-acetyl-alpha-D-glucosamine. UTP + N-Acetyl-alpha-D-glucosamine 1-phosphate <=> Diphosphate + UDP-N-acetyl-alpha-D-glucosamine (R00416, EC 2.7.7.23). Catalysed by bifunctional UDP-N-acetylglucosamine pyrophosphorylase / glucosamine-1-phosphate N-acetyltransferase: glmU.

## Modules complete in this genome
- UDP-GlcNAc biosynthesis, prokaryotes, Fru-6P => UDP-GlcNAc (M00909)
- UDP-MurNAc biosynthesis, Fru-6P => UDP-MurNAc (M00995)
